Organism: Lotus japonicus
Source: MapMan bin assignment (PLAZA 5.0)

Genes assigned to this bin (1):
- Lj3g0014332

MapMan bin: Cell cycle organisation > DNA replication > elongation > DNA polymerase epsilon complex > non-catalytic component Dpb4
Identifier: 13.2.3.3.3
Parent bin: Cell cycle organisation > DNA replication > elongation > DNA polymerase epsilon complex
